Novobiocin biosynthesis - Hymenobacter nivis
KEGG pathway hnv00401
Organism: Hymenobacter nivis (Prokaryotes > Bacteria > Bacteroidota > Hymenobacter)
Derived from the reference map by orthology, which does not show that the pathway is active here.
Only part of this genome's gene assignments is listed here.
Class: Metabolism > Biosynthesis of other secondary metabolites

[Reactions]
* L-Tyrosine <=> 3-(4-Hydroxyphenyl)pyruvate. L-Tyrosine + 2-Oxoglutarate <=> 3-(4-Hydroxyphenyl)pyruvate + L-Glutamate (R00734, EC 2.6.1.1). Catalysed by aspartate aminotransferase: DDQ68_06170, DDQ68_19285, DDQ68_21285.
